MapMan bin: Protein translocation > nucleus > nucleocytoplasmic transport > nuclear pore complex (NPC) > central subcomplex > nucleoporin (NUP58)
Species: Chenopodium quinoa
Database: MapMan bin assignment (PLAZA 5.0)
Identifier: 23.5.1.1.6.3
Parent bin: Protein translocation > nucleus > nucleocytoplasmic transport > nuclear pore complex (NPC) > central subcomplex

Genes assigned to this bin (2):
- AUR62001975
- AUR62003828
